Organism: Rhinolophus ferrumequinum. Proteins placed by automatic annotation (unreviewed entries).

Member: aldose 1-epimerase (EC 5.1.3.3). Genes: GALM (A0A671ENT8)
  alpha-D-glucose = beta-D-glucose [RHEA:10264]
  alpha-D-galactose = beta-D-galactose [RHEA:28675]
Member: UDP-glucose--hexose-1-phosphate uridylyltransferase (EC 2.7.7.12). Genes: GALT (A0A671EAA5)
  alpha-D-galactose 1-phosphate + UDP-alpha-D-glucose = alpha-D-glucose 1-phosphate + UDP-alpha-D-galactose [RHEA:13989]
Member: UDP-glucose 4-epimerase (EC 5.1.3.2); UDP-N-acetylglucosamine 4-epimerase (EC 5.1.3.7). Genes: GALE (A0A671DSB2)
  UDP-alpha-D-glucose = UDP-alpha-D-galactose [RHEA:22168]
  UDP-N-acetyl-alpha-D-glucosamine = UDP-N-acetyl-alpha-D-galactosamine [RHEA:20517]
Member: aldose 1-epimerase (EC 5.1.3.3). Genes: GALM (A0A671EN24)
  alpha-D-galactose = beta-D-galactose [RHEA:28675]

Pathway: galactose metabolism (carbohydrate metabolism) in Rhinolophus ferrumequinum.
